Organism: Nocardioides thalensis. Proteins placed by automatic annotation (unreviewed entries).

Sub-pathway: L-valine from pyruvate
Step 1 of 4: acetolactate synthase (EC 2.2.1.6). Genes: HNR19_001355 (A0A853C0H7), HNR19_001354 (A0A853C0V3)
  2 pyruvate + H(+) = (2S)-2-acetolactate + CO2 [RHEA:25249]
Step 2 of 4: ketol-acid reductoisomerase (NADP(+)) (EC 1.1.1.86); ketol-acid reductoisomerase [NAD(P)(+)] (EC 1.1.1.383). Genes: ilvC (HNR19_001356, A0A853C240)
  (2R)-2,3-dihydroxy-3-methylbutanoate + NADP(+) = (2S)-2-acetolactate + NADPH + H(+) [RHEA:22068]
  (2R,3R)-2,3-dihydroxy-3-methylpentanoate + NADP(+) = (S)-2-ethyl-2-hydroxy-3-oxobutanoate + NADPH + H(+) [RHEA:13493]
Step 3 of 4: dihydroxy-acid dehydratase (EC 4.2.1.9). Genes: ilvD (HNR19_001345, A0A853C0G4)
  (2R)-2,3-dihydroxy-3-methylbutanoate = 3-methyl-2-oxobutanoate + H2O [RHEA:24809]
  (2R,3R)-2,3-dihydroxy-3-methylpentanoate = (S)-3-methyl-2-oxopentanoate + H2O [RHEA:27694]
Step 4 of 4: branched-chain-amino-acid transaminase (EC 2.6.1.42). Genes: HNR19_001389 (A0A853C0G8)
  L-valine + 2-oxoglutarate = 3-methyl-2-oxobutanoate + L-glutamate [RHEA:24813]
  L-leucine + 2-oxoglutarate = 4-methyl-2-oxopentanoate + L-glutamate [RHEA:18321]
  L-isoleucine + 2-oxoglutarate = (S)-3-methyl-2-oxopentanoate + L-glutamate [RHEA:24801]

Pathway: L-valine biosynthesis (amino-acid biosynthesis) in Nocardioides thalensis.
